L-tryptophan degradation VI (via tryptamine)

Organism: Marchantia polymorpha
Source: MpolymorphaCyc enzyme list, placed on PMN pathways by enzyme name (computationally predicted pathway/genome database)

Identifier: PWY-3181
Pathway class: Alkaloid Biosynthesis; Nitrogen-Containing Secondary Compound Biosynthesis; L-tryptophan Degradation
Linked pathways: tryptamine -> tryptamine + secologanin <=> 3-α(S)-strictosidine + H2O
Evidence in the reference record: experimental
References: PMID 4036551

Summary (from the reference record of this pathway):
Tryptamine is an important molecule in eukaryotes. In mammals, tryptamine is an endogenous neuroactive metabolite of tryptophan, with behavioral, physiological and pharmacological effects [PMID 8098507]. In plants, tryptamine is a merging point of primary and secondary metabolism. Tryptamine, which is derived from tryptophan by the action of tryptophan decarboxylase, provides the indole unit of monoterpenoid-indole and derived alkaloids, many of which are psychoactive [PMID 8868227, 9490777]. Tryptophan decarboxylase has been cloned from Catharanthus roseus, and overexpressed in Nicotiana tabacum; it resulted in high tryptamine levels, and resistance to whitefly [PMID 12228625]. The pathway is widely spread in plants and fungi [PMID 8868227], but little information is available about tryptamine in bacterial metabolism. Mitoma and Udenfriend [PMID 14423022] have demonstrated that strains of Streptococcus faecalis possess tryptophan decarboxylase activity, transforming tryptophan to tryptamine. However, since their enzyme preparation also had tyrosine and phenylalanine decarboxylase activity, and taking into account the very high Km that enzyme had for tryptophan (13 mM), they were not sure whether tryptophan decarboxylation in that organism was a result of a distinct enzyme or an activity of aromatic L-amino acid decarboxylase (EC 4.1.1.28). Perley and Stowe [PMID 4960870] demonstrated production of tryptamine from tryptophan by Bacillus cereus strain KVT. The enzyme required pyridoxal phosphate as a cofactor, and had an optimum pH of 8.0. Buki et al [PMID 4036551] isolated and partially purified a tryptophan decarboxylase from another Bacillus strain. Nakazawa et al detected an aromatic L-amino acid decarboxylase in several bacterial species, which was highly active against tryptophan, forming tryptamine [PMID 4441405]. The highest activity was detected in several Micrococcus species. The carboxylase was produced constitutively, but was repressed by high concentrations of tryptamine. It has been suggested that the soil bacterium Azospirillum brasilense, which lives in association with the roots of grasses and cereals, possesses a pathway for the production of IAA from tryptophan via tryptamine [PMID 11129057]. The organism was able to convert tryptamine, which was added to the growth medium, to IAA, but no enzyme has been identified.

Steps:
1. L-tryptophan + H+ => tryptamine + CO2 (EC 4.1.1.28, 4.1.1.105; AROMATIC-L-AMINO-ACID-DECARBOXYLASE-RXN)
   no enzyme is linked to this step in the database
2. tryptamine + H2O + dioxygen => ammonium + (indol-3-yl)acetaldehyde + hydrogen peroxide (EC 1.4.3.4; RXN-1401)
   no enzyme is linked to this step in the database
3. (indol-3-yl)acetaldehyde + dioxygen + H2O => H+ + (indol-3-yl)acetate + hydrogen peroxide (EC 1.2.3.7; INDOLE-3-ACETALDEHYDE-OXIDASE-RXN)
   enzyme: (indol-3-yl)acetaldehyde:oxygen oxidoreductase, encoded by Mapoly0013s0153

Genes (1): Mapoly0013s0153
